plastoquinol-9 biosynthesis I

Organism: Mimulus guttatus
Source: MguttatusCyc enzyme list, placed on PMN pathways by enzyme name (computationally predicted pathway/genome database)

Steps:
1. 3-(4-hydroxyphenyl)pyruvate + dioxygen => CO2 + homogentisate (EC 1.13.11.27; 4-HYDROXYPHENYLPYRUVATE-DIOXYGENASE-RXN)
   enzyme: 4-hydroxyphenylpyruvate dioxygenase, encoded by Migut.M00071
2. all-trans-nonaprenyl diphosphate + homogentisate + H+ => 2-methyl-6-all-trans-nonaprenyl-1,4-benzoquinol + CO2 + diphosphate (EC 2.5.1.117; RXN-2761)
   enzyme: homogentisate solanyltransferase, encoded by Migut.C01187, Migut.J01880
3. S-adenosyl-L-methionine + 2-methyl-6-all-trans-nonaprenyl-1,4-benzoquinol => plastoquinol-9 + S-adenosyl-L-homocysteine + H+ (EC 2.1.1.295; RXN-2762)
   enzyme: 2-methyl-6-solanyl-1,4-benzoquinone methyltransferase, encoded by Migut.D00349

Genes (4): Migut.M00071, Migut.C01187, Migut.J01880, Migut.D00349

Identifier: PWY-1581
Synonyms: plastoquinone biosynthesis I; plastoquinone-9 biosynthesis I; plastoquinol biosynthesis I
Pathway class: Plastoquinol Biosynthesis
Part of: superpathway of plastoquinol biosynthesis
Evidence in the reference record: computational, experimental
References: PMID 11959123, 20400515

Summary (from the reference record of this pathway):
Plastoquinone, like ubiquinone, is a benzoquinone electron carrier. Plastoquinone is a member of the photosynthetic electron transport chain and is also a cofactor involved in the desaturation of phytoene in the synthesis of carotenoid, a photosynthetic pigment. It is found in higher plants, cyanobacteria and red, brown and green algae. Plastoquinone was isolated originally in in 1946 from alfalfa, but was not identified at the time. It was rediscovered in 1959 and its structure described in the same year (see [PMID 7022156]). The pathway for the biosynthesis of plastoquinone in plants starts with 3-(4-hydroxyphenyl)pyruvate, which is converted to homogentisate. homogentisate is a branching point in the formation of plastoquinones and tocopherols. The committed step in plastoquinone biosynthesis is condensation of homogentisate and all-trans-nonaprenyl diphosphate, which is catalyzed by homogentisate solanyltransferase. A different enzyme (homogentisate phytyltransferase) catalyzes the condensation of homogentisate with phytyl diphosphate, the committed step for biosynthesis of tocopherols (see vitamin E biosynthesis (tocopherols)). There is some indication that the pathway for plastoquinone biosynthesis in cyanobacteria may be different than that of plants. Inactivation of the cyanobacterial MONOMER-13901, which catalyzes the conversion of 3-(4-hydroxyphenyl)pyruvate to homogentisate, while abolishing tocopherol biosynthesis, had no effect on the synthesis of plastoquinone [PMID 12123828]. This finding suggests that plastoquinone may be synthesized in cyanobacteria by a different pathway. However, such an alternative pathway has not been described.
